# Bacterial secretion system - Poseidonibacter parvus
KEGG pathway alp03070
Organism: Poseidonibacter parvus (Prokaryotes > Bacteria > Campylobacterota > Poseidonibacter)
Derived from the reference map by orthology, which does not show that the pathway is active here.
Class: Environmental Information Processing > Membrane transport

## Genes
LPB137_07915: transporter [K12340]
LPB137_04015: hypothetical protein [K12340]
LPB137_00900: hypothetical protein [K12340]
LPB137_10175: hypothetical protein [K02453]
LPB137_01305: hypothetical protein [K02453]
LPB137_10825: transformation system protein [K02455]
LPB137_01265: type II secretion system protein GspG [K02456]
LPB137_10830: transformation system protein [K02454; EC 7.4.2.8]
LPB137_01310: general secretion pathway protein GspE [K02454; EC 7.4.2.8]
LPB137_02845: protein-export membrane protein SecD [K03072]
LPB137_02850: protein-export membrane protein SecF [K03074]
LPB137_11635: preprotein translocase subunit SecE [K03073]
LPB137_13700: preprotein translocase subunit SecG [K03075]
LPB137_04610: preprotein translocase subunit SecY [K03076]
LPB137_02840: preprotein translocase subunit YajC [K03210]
LPB137_10660: membrane protein insertase YidC [K03217]
LPB137_08625: preprotein translocase subunit SecA [K03070; EC 7.4.2.8]
LPB137_09395: signal recognition particle-docking protein FtsY [K03110]
LPB137_11415: signal recognition particle protein [K03106; EC 3.6.5.4]
LPB137_01610: Sec-independent protein translocase TatA [K03116]
LPB137_08205: twin arginine-targeting protein translocase TatB [K03117]
LPB137_08210: twin arginine-targeting protein translocase TatC [K03118]
LPB137_10925: hypothetical protein [K03205; EC 7.4.2.8]
